Pathway: Lysine degradation - Cycloclasticus sp. P1
KEGG pathway cyq00310
Organism: Cycloclasticus sp. P1 (Prokaryotes > Bacteria > other Gammaproteobacteria > Cycloclasticus)
Derived from the reference map by orthology, which does not show that the pathway is active here.
Class: Metabolism > Amino acid metabolism

## Reactions
5-Oxopentanoate <=> Glutarate. 5-Oxopentanoate + NAD+ + H2O <=> Glutarate + NADH + H+ (R02401, EC 1.2.1.20). Catalysed by succinate-semialdehyde dehydrogenase / glutarate-semialdehyde dehydrogenase: Q91_1224, Q91_0670.
Acetoacetyl-CoA => Acetyl-CoA. 2 Acetyl-CoA <=> CoA + Acetoacetyl-CoA (R00238, EC 2.3.1.9). Catalysed by acetyl-CoA C-acetyltransferase: Q91_1233, Q91_0417.
[Dihydrolipoyllysine-residue succinyltransferase] S-glutaryldihydrolipoyllysine => Glutaryl-CoA. Glutaryl-CoA + Enzyme N6-(dihydrolipoyl)lysine <=> CoA + [Dihydrolipoyllysine-residue succinyltransferase] S-glutaryldihydrolipoyllysine (R02571, EC 2.3.1.61). Catalysed by 2-oxoglutarate dehydrogenase E2 component (dihydrolipoamide succinyltransferase): Q91_1420.
Enzyme N6-(dihydrolipoyl)lysine => Enzyme N6-(lipoyl)lysine. Enzyme N6-(dihydrolipoyl)lysine + NAD+ <=> Enzyme N6-(lipoyl)lysine + NADH + H+ (R07618, EC 1.8.1.4). Catalysed by dihydrolipoyl dehydrogenase: lpdA2 (Q91_1421), Q91_1906.
D-Lysine <=> 6-Amino-2-oxohexanoate. D-Lysine + 2-Oxo acid <=> 6-Amino-2-oxohexanoate + D-Amino acid (R02851, EC 2.6.1.21). Catalysed by D-alanine transaminase: Q91_1752.
